Pathway: Purine metabolism - Paucilactobacillus nenjiangensis
KEGG pathway lnn00230
Organism: Paucilactobacillus nenjiangensis (Prokaryotes > Bacteria > Bacilli > Paucilactobacillus)
Genes are placed on KEGG's reference pathway by orthology. The organism may not use every step.
Class: Metabolism > Nucleotide metabolism

## De novo purine biosynthesis, PRPP + glutamine => IMP (module M00048, complete in this genome)
(1) 5-Phospho-alpha-D-ribose 1-diphosphate + L-Glutamine => 5-Phosphoribosylamine. 5-Phosphoribosylamine + Diphosphate + L-Glutamate <=> L-Glutamine + 5-Phospho-alpha-D-ribose 1-diphosphate + H2O (R01072, EC 2.4.2.14). Catalysed by amidophosphoribosyltransferase: F0161_02235.
(2) 5-Phosphoribosylamine => 5'-Phosphoribosylglycinamide. ATP + 5-Phosphoribosylamine + Glycine <=> ADP + Orthophosphate + 5'-Phosphoribosylglycinamide (R04144, EC 6.3.4.13). Catalysed by phosphoribosylamine---glycine ligase: purD (F0161_02255).
(3) 5'-Phosphoribosylglycinamide => 5'-Phosphoribosyl-N-formylglycinamide. 10-Formyltetrahydrofolate + 5'-Phosphoribosylglycinamide <=> Tetrahydrofolate + 5'-Phosphoribosyl-N-formylglycinamide (R04325, EC 2.1.2.2). Catalysed by phosphoribosylglycinamide formyltransferase 1: purN (F0161_02245).
(4) 5'-Phosphoribosyl-N-formylglycinamide => 2-(Formamido)-N1-(5'-phosphoribosyl)acetamidine. ATP + 5'-Phosphoribosyl-N-formylglycinamide + L-Glutamine + H2O <=> ADP + Orthophosphate + 2-(Formamido)-N1-(5'-phosphoribosyl)acetamidine + L-Glutamate (R04463, EC 6.3.5.3). Catalysed by phosphoribosylformylglycinamidine synthase subunit PurS: purS (F0161_02220); phosphoribosylformylglycinamidine synthase subunit PurQ / glutaminase: purQ (F0161_02225); phosphoribosylformylglycinamidine synthase subunit PurL: purL (F0161_02230).
(5) 2-(Formamido)-N1-(5'-phosphoribosyl)acetamidine => Aminoimidazole ribotide. ATP + 2-(Formamido)-N1-(5'-phosphoribosyl)acetamidine <=> ADP + Orthophosphate + Aminoimidazole ribotide (R04208, EC 6.3.3.1). Catalysed by phosphoribosylformylglycinamidine cyclo-ligase: F0161_02240.
(6) Aminoimidazole ribotide => 5-Carboxyamino-1-(5-phospho-D-ribosyl)imidazole. ATP + Aminoimidazole ribotide + HCO3- <=> ADP + Orthophosphate + 5-Carboxyamino-1-(5-phospho-D-ribosyl)imidazole (R07404, EC 6.3.4.18). Catalysed by 5-(carboxyamino)imidazole ribonucleotide synthase: purK (F0161_02210), F0161_03805.
(7) 5-Carboxyamino-1-(5-phospho-D-ribosyl)imidazole <=> 1-(5-Phospho-D-ribosyl)-5-amino-4-imidazolecarboxylate (R07405, EC 5.4.99.18). Catalysed by 5-(carboxyamino)imidazole ribonucleotide mutase: purE (F0161_02205).
(8) 1-(5-Phospho-D-ribosyl)-5-amino-4-imidazolecarboxylate <=> 1-(5'-Phosphoribosyl)-5-amino-4-(N-succinocarboxamide)-imidazole. ATP + 1-(5-Phospho-D-ribosyl)-5-amino-4-imidazolecarboxylate + L-Aspartate <=> ADP + Orthophosphate + 1-(5'-Phosphoribosyl)-5-amino-4-(N-succinocarboxamide)-imidazole (R04591, EC 6.3.2.6). Catalysed by phosphoribosylaminoimidazole-succinocarboxamide synthase: F0161_02215.
(9) 1-(5'-Phosphoribosyl)-5-amino-4-(N-succinocarboxamide)-imidazole <=> 1-(5'-Phosphoribosyl)-5-amino-4-imidazolecarboxamide. 1-(5'-Phosphoribosyl)-5-amino-4-(N-succinocarboxamide)-imidazole <=> Fumarate + 1-(5'-Phosphoribosyl)-5-amino-4-imidazolecarboxamide (R04559, EC 4.3.2.2). Catalysed by adenylosuccinate lyase: purB (F0161_10675).
(10) 1-(5'-Phosphoribosyl)-5-amino-4-imidazolecarboxamide => 1-(5'-Phosphoribosyl)-5-formamido-4-imidazolecarboxamide. 10-Formyltetrahydrofolate + 1-(5'-Phosphoribosyl)-5-amino-4-imidazolecarboxamide <=> Tetrahydrofolate + 1-(5'-Phosphoribosyl)-5-formamido-4-imidazolecarboxamide (R04560, EC 2.1.2.3). Catalysed by phosphoribosylaminoimidazolecarboxamide formyltransferase / IMP cyclohydrolase: purH (F0161_02250).
(11) 1-(5'-Phosphoribosyl)-5-formamido-4-imidazolecarboxamide <=> IMP. IMP + H2O <=> 1-(5'-Phosphoribosyl)-5-formamido-4-imidazolecarboxamide (R01127, EC 3.5.4.10). Catalysed by phosphoribosylaminoimidazolecarboxamide formyltransferase / IMP cyclohydrolase: purH.

## Guanine ribonucleotide biosynthesis, IMP => GDP,GTP (module M00050, complete in this genome)
(1) IMP => Xanthosine 5'-phosphate. IMP + NAD+ + H2O <=> Xanthosine 5'-phosphate + NADH + H+ (R01130, EC 1.1.1.205). Catalysed by IMP dehydrogenase: F0161_10180.
(2) Xanthosine 5'-phosphate => GMP. ATP + Xanthosine 5'-phosphate + Ammonia <=> AMP + Diphosphate + GMP (R01230, EC 6.3.5.2). Catalysed by GMP synthase (glutamine-hydrolysing): guaA (F0161_02955). Alternatively: ATP + Xanthosine 5'-phosphate + L-Glutamine + H2O <=> AMP + Diphosphate + GMP + L-Glutamate (R01231, EC 6.3.5.2). Catalysed by GMP synthase (glutamine-hydrolysing): guaA.
(3) GMP <=> GDP. ATP + GMP <=> ADP + GDP (R00332, EC 2.7.4.8). Catalysed by guanylate kinase: F0161_02830, F0161_05460.
(4) GDP <=> GTP. ATP + GDP <=> ADP + GTP (R00330, EC 2.7.4.6). Catalysed by nucleoside-diphosphate kinase: F0161_10035.

## Adenine ribonucleotide biosynthesis, IMP => ADP,ATP (module M00049, complete in this genome)
(1) IMP => N6-(1,2-Dicarboxyethyl)-AMP. GTP + IMP + L-Aspartate <=> GDP + Orthophosphate + N6-(1,2-Dicarboxyethyl)-AMP (R01135, EC 6.3.4.4). Catalysed by adenylosuccinate synthase: F0161_10680.
(2) N6-(1,2-Dicarboxyethyl)-AMP => AMP. N6-(1,2-Dicarboxyethyl)-AMP <=> Fumarate + AMP (R01083, EC 4.3.2.2). Catalysed by adenylosuccinate lyase: purB.
(3) AMP <=> ADP. ATP + AMP <=> 2 ADP (R00127, EC 2.7.4.3). Catalysed by adenylate kinase: F0161_03660.
(4) ADP <=> ATP. ATP + NDP <=> ADP + Nucleoside triphosphate (R00331, EC 2.7.4.6). Catalysed by nucleoside-diphosphate kinase: F0161_10035.

## Deoxyribonucleotide biosynthesis, ADP/GDP/CDP/UDP => dATP/dGTP/dCTP/dUTP (module M00053, complete in this genome)
(1) ADP => dADP. dADP + Thioredoxin disulfide + H2O <=> Thioredoxin + ADP (R02017, EC 1.17.4.1). Catalysed by ribonucleoside-diphosphate reductase alpha chain: nrdE (F0161_09240), nrdE (F0161_10405); ribonucleoside-diphosphate reductase beta chain: nrdF (F0161_09245), nrdF (F0161_10395), F0161_10400.
(2) dADP <=> dATP. ATP + dADP <=> ADP + dATP (R01137, EC 2.7.4.6). Catalysed by nucleoside-diphosphate kinase: F0161_10035.
(3) New starting compound: GDP => dGDP. dGDP + Thioredoxin disulfide + H2O <=> GDP + Thioredoxin (R02019, EC 1.17.4.1). Catalysed by ribonucleoside-diphosphate reductase alpha chain: nrdE; ribonucleoside-diphosphate reductase beta chain: nrdF, F0161_10400.
(4) dGDP <=> dGTP. ATP + dGDP <=> ADP + dGTP (R01857, EC 2.7.4.6). Catalysed by nucleoside-diphosphate kinase: F0161_10035.
(5) New starting compound: CDP => dCDP. dCDP + Thioredoxin disulfide + H2O <=> Thioredoxin + CDP (R02024, EC 1.17.4.1). Catalysed by ribonucleoside-diphosphate reductase alpha chain: nrdE; ribonucleoside-diphosphate reductase beta chain: nrdF, F0161_10400.
(6) dCDP => dCTP. ATP + dCDP <=> ADP + dCTP (R02326, EC 2.7.4.6). Catalysed by nucleoside-diphosphate kinase: F0161_10035.
(7) New starting compound: UDP => dUDP. dUDP + Thioredoxin disulfide + H2O <=> Thioredoxin + UDP (R02018, EC 1.17.4.1). Catalysed by ribonucleoside-diphosphate reductase alpha chain: nrdE; ribonucleoside-diphosphate reductase beta chain: nrdF, F0161_10400.
(8) dUDP => dUTP. ATP + dUDP <=> ADP + dUTP (R02331, EC 2.7.4.6). Catalysed by nucleoside-diphosphate kinase: F0161_10035.

## Further reactions
* Inosine <=> Hypoxanthine. Inosine + Orthophosphate <=> Hypoxanthine + alpha-D-Ribose 1-phosphate (R01863, EC 2.4.2.1). Catalysed by purine-nucleoside phosphorylase: deoD (F0161_10010).
* Guanosine <=> Guanine. Guanosine + Orthophosphate <=> Guanine + alpha-D-Ribose 1-phosphate (R02147, EC 2.4.2.1). Catalysed by purine-nucleoside phosphorylase: deoD.
* D-Ribose 5-phosphate => 5-Phospho-alpha-D-ribose 1-diphosphate. ATP + D-Ribose 5-phosphate <=> AMP + 5-Phospho-alpha-D-ribose 1-diphosphate (R01049, EC 2.7.6.1). Catalysed by ribose-phosphate pyrophosphokinase: F0161_07600, F0161_09810.
* 1-(5'-Phosphoribosyl)-5-amino-4-imidazolecarboxamide <=> 5-Amino-4-imidazolecarboxyamide. 1-(5'-Phosphoribosyl)-5-amino-4-imidazolecarboxamide + Diphosphate <=> 5-Amino-4-imidazolecarboxyamide + 5-Phospho-alpha-D-ribose 1-diphosphate (R04378, EC 2.4.2.7). Catalysed by adenine phosphoribosyltransferase: F0161_07350.
* Adenine => Hypoxanthine. Adenine + H2O <=> Hypoxanthine + Ammonia (R01244, EC 3.5.4.2). Catalysed by adenine deaminase: ade (F0161_03960).
* Hypoxanthine => IMP. IMP + Diphosphate <=> Hypoxanthine + 5-Phospho-alpha-D-ribose 1-diphosphate (R01132, EC 2.4.2.8). Catalysed by hypoxanthine phosphoribosyltransferase: hpt (F0161_09660).
* Adenine <=> Deoxyadenosine. Deoxyadenosine + Orthophosphate <=> Adenine + 2-Deoxy-D-ribose 1-phosphate (R02557, EC 2.4.2.1). Catalysed by purine-nucleoside phosphorylase: deoD.
* dAMP <=> dADP. ATP + dAMP <=> ADP + dADP (R01547, EC 2.7.4.3). Catalysed by adenylate kinase: F0161_03660.
* Deoxyinosine <=> Hypoxanthine. Deoxyinosine + Orthophosphate <=> Hypoxanthine + 2-Deoxy-D-ribose 1-phosphate (R02748, EC 2.4.2.1). Catalysed by purine-nucleoside phosphorylase: deoD.
* AMP <=> Adenine. AMP + Diphosphate <=> Adenine + 5-Phospho-alpha-D-ribose 1-diphosphate (R00190, EC 2.4.2.7). Catalysed by adenine phosphoribosyltransferase: F0161_07350.
* Adenosine <=> Adenine. Adenosine + Orthophosphate <=> Adenine + alpha-D-Ribose 1-phosphate (R01561, EC 2.4.2.1). Catalysed by purine-nucleoside phosphorylase: deoD.
* Xanthine => Xanthosine 5'-phosphate. Xanthosine 5'-phosphate + Diphosphate <=> Xanthine + 5-Phospho-alpha-D-ribose 1-diphosphate (R02142, EC 2.4.2.22, 2.4.2.8). Catalysed by hypoxanthine phosphoribosyltransferase: hpt; xanthine phosphoribosyltransferase: F0161_03800.
* Xanthosine <=> Xanthine. Xanthosine + Orthophosphate <=> Xanthine + alpha-D-Ribose 1-phosphate (R02297, EC 2.4.2.1). Catalysed by purine-nucleoside phosphorylase: deoD.
* P1,P4-Bis(5'-adenosyl)tetraphosphate => ATP. P1,P4-Bis(5'-adenosyl)tetraphosphate + H2O <=> ATP + AMP (R00184, EC 3.6.1.17). Catalysed by bis(5'-nucleosidyl)-tetraphosphatase: F0161_02825.
* ATP => dATP. ATP + Formate <=> dATP + CO2 + H2O (R11634, EC 1.1.98.6). Catalysed by ribonucleoside-triphosphate reductase (formate): nrdD (F0161_04390).
* GMP => IMP. IMP + Ammonia + NADP+ <=> GMP + NADPH + H+ (R01134, EC 1.7.1.7). Catalysed by GMP reductase: F0161_10685.
* Guanine => GMP. GMP + Diphosphate <=> Guanine + 5-Phospho-alpha-D-ribose 1-diphosphate (R01229, EC 2.4.2.22, 2.4.2.8). Catalysed by hypoxanthine phosphoribosyltransferase: hpt; xanthine phosphoribosyltransferase: F0161_03800.
* dGTP => dGMP. dGTP + H2O <=> dGMP + Diphosphate (R01855, EC 3.6.1.-). Catalysed by XTP/dITP diphosphohydrolase: F0161_04780, F0161_08145.
* dGMP <=> dGDP. ATP + dGMP <=> ADP + dGDP (R02090, EC 2.7.4.8). Catalysed by guanylate kinase: F0161_02830, F0161_05460.
* N6-Succino-2-amino-2'-deoxyadenylate => dZMP. N6-Succino-2-amino-2'-deoxyadenylate <=> dZMP + Fumarate (R12851, EC 4.3.2.2). Catalysed by adenylosuccinate lyase: purB.
* dZMP => dZDP. dZMP + ATP <=> dZDP + ADP (R12852, EC 2.7.4.8). Catalysed by guanylate kinase: F0161_02830, F0161_05460.
* dZDP => dZTP. dZDP + ATP <=> dZTP + ADP (R12853, EC 2.7.4.6). Catalysed by nucleoside-diphosphate kinase: F0161_10035.
* Deoxyguanosine <=> Guanine. Deoxyguanosine + Orthophosphate <=> Guanine + 2-Deoxy-D-ribose 1-phosphate (R01969, EC 2.4.2.1). Catalysed by purine-nucleoside phosphorylase: deoD.
* GTP => Guanosine 3'-diphosphate 5'-triphosphate. ATP + GTP <=> AMP + Guanosine 3'-diphosphate 5'-triphosphate (R00429, EC 2.7.6.5). Catalysed by GTP diphosphokinase / guanosine-3',5'-bis(diphosphate) 3'-diphosphatase: F0161_06195; GTP pyrophosphokinase: F0161_07825.
* Guanosine 3'-diphosphate 5'-triphosphate <=> Guanosine 3',5'-bis(diphosphate). Guanosine 3'-diphosphate 5'-triphosphate + H2O <=> Guanosine 3',5'-bis(diphosphate) + Orthophosphate (R03409, EC 3.6.1.11, 3.6.1.40). Catalysed by exopolyphosphatase / guanosine-5'-triphosphate,3'-diphosphate pyrophosphatase: F0161_09905.
* Guanosine 3',5'-bis(diphosphate) <=> GDP. Guanosine 3',5'-bis(diphosphate) + H2O <=> GDP + Diphosphate (R00336, EC 3.1.7.2). Catalysed by GTP diphosphokinase / guanosine-3',5'-bis(diphosphate) 3'-diphosphatase: F0161_06195.
* GTP => P1,P4-Bis(5'-guanosyl) tetraphosphate. P1,P4-Bis(5'-guanosyl) tetraphosphate + H2O <=> GTP + GMP (R01232, EC 3.6.1.17). Catalysed by bis(5'-nucleosidyl)-tetraphosphatase: F0161_02825.
* GTP => dGTP. GTP + Formate <=> dGTP + CO2 + H2O (R11633, EC 1.1.98.6). Catalysed by ribonucleoside-triphosphate reductase (formate): nrdD.
* IDP <=> ITP. ATP + IDP <=> ADP + ITP (R00722, EC 2.7.4.6). Catalysed by nucleoside-diphosphate kinase: F0161_10035.
* ITP => IMP. ITP + H2O <=> IMP + Diphosphate (R00720, EC 3.6.1.66). Catalysed by XTP/dITP diphosphohydrolase: F0161_04780, F0161_08145.
* ADP-ribose => D-Ribose 5-phosphate. ADP-ribose + H2O <=> AMP + D-Ribose 5-phosphate (R01054, EC 3.6.1.13, 3.6.1.-). Catalysed by ADP-ribose diphosphatase: F0161_07655.
* alpha-D-Ribose 1-phosphate <=> D-Ribose 5-phosphate (R01057, EC 5.4.2.2, 5.4.2.7). Catalysed by phosphoglucomutase: F0161_09040; phosphopentomutase: F0161_10015.
* P1,P4-Bis(5'-xanthosyl) tetraphosphate => XTP. P1,P4-Bis(5'-xanthosyl) tetraphosphate + H2O <=> XTP + Xanthosine 5'-phosphate (R02805, EC 3.6.1.17). Catalysed by bis(5'-nucleosidyl)-tetraphosphatase: F0161_02825.
* XTP => Xanthosine 5'-phosphate. XTP + H2O <=> Xanthosine 5'-phosphate + Diphosphate (R02720, EC 3.6.1.66). Catalysed by XTP/dITP diphosphohydrolase: F0161_04780, F0161_08145.
* dIDP <=> dITP. ATP + dIDP <=> ADP + dITP (R03530, EC 2.7.4.6). Catalysed by nucleoside-diphosphate kinase: F0161_10035.
* dITP => 2'-Deoxyinosine 5'-phosphate. dITP + H2O <=> 2'-Deoxyinosine 5'-phosphate + Diphosphate (R03531, EC 3.6.1.66). Catalysed by XTP/dITP diphosphohydrolase: F0161_04780, F0161_08145.

## Modules complete in this genome
* De novo purine biosynthesis, PRPP + glutamine => IMP (M00048)
* Adenine ribonucleotide biosynthesis, IMP => ADP,ATP (M00049)
* Guanine ribonucleotide biosynthesis, IMP => GDP,GTP (M00050)
* Deoxyribonucleotide biosynthesis, ADP/GDP/CDP/UDP => dATP/dGTP/dCTP/dUTP (M00053)
* PRPP biosynthesis, ribose-5P => PRPP (M00005)
